A KEGG organism pathway
Organism: Solibaculum mannosilyticum (Prokaryotes > Bacteria > Clostridia > Solibaculum)
The steps and any description are KEGG's general ones. This genome's genes are matched to them by orthology.
Only part of this genome's gene assignments is listed here.

## Reaction sequence 1
Step 1: Chorismate => Anthranilate. Chorismate + Ammonia <=> Anthranilate + Pyruvate + H2O (R00985, EC 4.1.3.27). Catalysed by anthranilate synthase component I: trpE (C12CBH8_05460); anthranilate synthase component II: C12CBH8_05470. Alternatively: Chorismate + L-Glutamine <=> Anthranilate + Pyruvate + L-Glutamate (R00986, EC 4.1.3.27). Catalysed by anthranilate synthase component I: trpE; anthranilate synthase component II: C12CBH8_05470.
Step 2: Anthranilate <=> N-(5-Phospho-D-ribosyl)anthranilate. N-(5-Phospho-D-ribosyl)anthranilate + Diphosphate <=> Anthranilate + 5-Phospho-alpha-D-ribose 1-diphosphate (R01073, EC 2.4.2.18). Catalysed by anthranilate phosphoribosyltransferase: trpD (C12CBH8_20260).
Step 3: N-(5-Phospho-D-ribosyl)anthranilate <=> 1-(2-Carboxyphenylamino)-1-deoxy-D-ribulose 5-phosphate (R03509, EC 5.3.1.24). Catalysed by phosphoribosylanthranilate isomerase: trpF (C12CBH8_20240).
Step 4: 1-(2-Carboxyphenylamino)-1-deoxy-D-ribulose 5-phosphate <=> Indoleglycerol phosphate. 1-(2-Carboxyphenylamino)-1-deoxy-D-ribulose 5-phosphate <=> Indoleglycerol phosphate + CO2 + H2O (R03508, EC 4.1.1.48). Catalysed by indole-3-glycerol phosphate synthase: trpC (C12CBH8_20250).
Step 5: Indoleglycerol phosphate <=> L-Tryptophan. L-Serine + Indoleglycerol phosphate <=> L-Tryptophan + D-Glyceraldehyde 3-phosphate + H2O (R02722, EC 4.2.1.20). Catalysed by tryptophan synthase alpha chain: trpA (C12CBH8_20230); tryptophan synthase beta chain: trpB (C12CBH8_05490).

## Reaction sequence 2 (genes listed for only part of it)
Step 1: Phosphoenolpyruvate + D-Erythrose 4-phosphate => 2-Dehydro-3-deoxy-D-arabino-heptonate 7-phosphate. Phosphoenolpyruvate + D-Erythrose 4-phosphate + H2O <=> 2-Dehydro-3-deoxy-D-arabino-heptonate 7-phosphate + Orthophosphate (R01826, EC 2.5.1.54). Catalysed by 3-deoxy-7-phosphoheptulonate synthase: aroF (C12CBH8_17960).
Step 2: 2-Dehydro-3-deoxy-D-arabino-heptonate 7-phosphate => 3-Dehydroquinate. 2-Dehydro-3-deoxy-D-arabino-heptonate 7-phosphate <=> 3-Dehydroquinate + Orthophosphate (R03083, EC 4.2.3.4). Catalysed by 3-dehydroquinate synthase: aroB (C12CBH8_17980).
Step 3: 3-Dehydroquinate <=> 3-Dehydroshikimate. 3-Dehydroquinate <=> 3-Dehydroshikimate + H2O (R03084, EC 4.2.1.10). Catalysed by 3-dehydroquinate dehydratase II: aroQ (C12CBH8_08980).
Step 4: 3-Dehydroshikimate <=> Shikimate. Reaction R02413.
Step 5: Shikimate => Shikimate 3-phosphate. ATP + Shikimate <=> ADP + Shikimate 3-phosphate (R02412, EC 2.7.1.71). Catalysed by shikimate kinase: aroK (C12CBH8_17940).
Step 6: Shikimate 3-phosphate <=> 5-O-(1-Carboxyvinyl)-3-phosphoshikimate. Phosphoenolpyruvate + Shikimate 3-phosphate <=> Orthophosphate + 5-O-(1-Carboxyvinyl)-3-phosphoshikimate (R03460, EC 2.5.1.19). Catalysed by 3-phosphoshikimate 1-carboxyvinyltransferase: aroA (C12CBH8_17990).
Step 7: 5-O-(1-Carboxyvinyl)-3-phosphoshikimate => Chorismate. 5-O-(1-Carboxyvinyl)-3-phosphoshikimate <=> Chorismate + Orthophosphate (R01714, EC 4.2.3.5). Catalysed by chorismate synthase: aroC (C12CBH8_18000).

## Reaction sequence 3
Step 1: Chorismate <=> Prephenate (R01715, EC 5.4.99.5). Catalysed by chorismate mutase: C12CBH8_13230; chorismate mutase / prephenate dehydratase: pheA (C12CBH8_18010).
Step 2: Prephenate => Phenylpyruvate. Prephenate <=> Phenylpyruvate + H2O + CO2 (R01373, EC 4.2.1.51). Catalysed by chorismate mutase / prephenate dehydratase: pheA.
Step 3: Phenylpyruvate <=> L-Phenylalanine. L-Phenylalanine + 2-Oxoglutarate <=> Phenylpyruvate + L-Glutamate (R00694, EC 2.6.1.9). Catalysed by histidinol-phosphate aminotransferase: hisC (C12CBH8_06810).

## Reaction sequence 4
Step 1: Chorismate <=> Prephenate. Reaction R01715 (C12CBH8_13230, pheA), as in step 1 of reaction sequence 3.
Step 2: Prephenate <=> 3-(4-Hydroxyphenyl)pyruvate. Prephenate + NAD+ <=> 3-(4-Hydroxyphenyl)pyruvate + CO2 + NADH + H+ (R01728, EC 1.3.1.12). Catalysed by prephenate dehydrogenase: tyrC (C12CBH8_17970).
Step 3: 3-(4-Hydroxyphenyl)pyruvate <=> L-Tyrosine. L-Tyrosine + 2-Oxoglutarate <=> 3-(4-Hydroxyphenyl)pyruvate + L-Glutamate (R00734, EC 2.6.1.9). Catalysed by histidinol-phosphate aminotransferase: hisC.

## Further reactions
- L-Arogenate => L-Phenylalanine. L-Arogenate <=> L-Phenylalanine + H2O + CO2 (R00691, EC 4.2.1.51). Catalysed by chorismate mutase / prephenate dehydratase: pheA.
- Indoleglycerol phosphate <=> Indole. Indoleglycerol phosphate <=> Indole + D-Glyceraldehyde 3-phosphate (R02340, EC 4.2.1.20). Catalysed by tryptophan synthase alpha chain: trpA; tryptophan synthase beta chain: trpB.
- Indole => L-Tryptophan. L-Serine + Indole <=> L-Tryptophan + H2O (R00674, EC 4.2.1.20). Catalysed by tryptophan synthase alpha chain: trpA; tryptophan synthase beta chain: trpB.

The pathway described above: Phenylalanine, tyrosine and tryptophan biosynthesis - Solibaculum mannosilyticum
KEGG pathway sman00400
Class: Metabolism > Amino acid metabolism

## Modules complete in this genome
- Tryptophan biosynthesis, chorismate => tryptophan (M00023)
